Organism: Thiomicrospira aerophila AL3. Proteins placed by automatic annotation (unreviewed entries).

Member: glycine hydroxymethyltransferase (EC 2.1.2.1). Genes: glyA (THIAE_03705, W0DVJ7)
  (6R)-5,10-methylene-5,6,7,8-tetrahydrofolate + glycine + H2O = (6S)-5,6,7,8-tetrahydrofolate + L-serine [RHEA:15481]
Member: methylenetetrahydrofolate reductase (NADH) (EC 1.5.1.54); methylenetetrahydrofolate reductase [NAD(P)H] (EC 1.5.1.20). Genes: THIAE_08435 (W0DTM3), THIAE_06720 (W0DW27)
  (6S)-5-methyl-5,6,7,8-tetrahydrofolate + NAD(+) = (6R)-5,10-methylene-5,6,7,8-tetrahydrofolate + NADH + H(+) [RHEA:19821]
Member: methenyltetrahydrofolate cyclohydrolase (EC 3.5.4.9); methylenetetrahydrofolate dehydrogenase (NADP(+)) (EC 1.5.1.5). Genes: folD (THIAE_06885, W0DSB1)
  (6R)-5,10-methenyltetrahydrofolate + H2O = (6R)-10-formyltetrahydrofolate + H(+) [RHEA:23700]
  (6R)-5,10-methylene-5,6,7,8-tetrahydrofolate + NADP(+) = (6R)-5,10-methenyltetrahydrofolate + NADPH [RHEA:22812]

Pathway: tetrahydrofolate interconversion (one-carbon metabolism) in Thiomicrospira aerophila AL3.
